Pathway: Ether lipid metabolism - Kwoniella pini
KEGG pathway kpin00565
Organism: Kwoniella pini (Eukaryotes > Fungi > Basidiomycetes > Tremellomycetes)
Genes are placed on KEGG's reference pathway by orthology. The organism may not use every step.
Class: Metabolism > Lipid metabolism

Reactions:
  O-1-Alk-1-enyl-2-acyl-sn-glycero-3-phosphoethanolamine <=> 1-Alkenyl-2-acylglycerol. O-1-Alk-1-enyl-2-acyl-sn-glycero-3-phosphoethanolamine + CMP <=> 1-Alkenyl-2-acylglycerol + CDP-ethanolamine (R07384, EC 2.7.8.1). Catalysed by ethanolaminephosphotransferase: I206_101378 (30175021).
  O-1-Alk-1-enyl-2-acyl-sn-glycero-3-phosphoethanolamine => 2-Acyl-1-(1-alkenyl)-sn-glycero-3-phosphate. O-1-Alk-1-enyl-2-acyl-sn-glycero-3-phosphoethanolamine + H2O <=> 2-Acyl-1-(1-alkenyl)-sn-glycero-3-phosphate + Ethanolamine (R07385, EC 3.1.4.4). Catalysed by phospholipase D1/2: I206_104509 (30170409), I206_107484 (30174182).
  2-Acetyl-1-alkyl-sn-glycero-3-phosphocholine => 1-Organyl-2-lyso-sn-glycero-3-phosphocholine. 2-Acetyl-1-alkyl-sn-glycero-3-phosphocholine + H2O <=> 1-Organyl-2-lyso-sn-glycero-3-phosphocholine + Acetate (R04452, EC 3.1.1.47). Catalysed by platelet-activating factor acetylhydrolase: I206_105309 (30172150); platelet-activating factor acetylhydrolase IB subunit alpha: I206_104745 (30170652).
  1-Organyl-2-lyso-sn-glycero-3-phosphocholine => 2-Acetyl-1-alkyl-sn-glycero-3-phosphocholine. Acetyl-CoA + 1-Organyl-2-lyso-sn-glycero-3-phosphocholine <=> CoA + 2-Acetyl-1-alkyl-sn-glycero-3-phosphocholine (R03437, EC 2.3.1.67). Catalysed by lysophospholipid acyltransferase: I206_104030 (30172764).
  1-Alkyl-2-acylglycerol => 1-Alkyl-2-acylglycerophosphoethanolamine. CDP-ethanolamine + 1-Alkyl-2-acylglycerol <=> CMP + 1-Alkyl-2-acylglycerophosphoethanolamine (R06364, EC 2.7.8.1). Catalysed by ethanolaminephosphotransferase: I206_101378.
